Pathway: Photosynthesis - antenna proteins - Dolichospermum sp. UHCC 0315A
KEGG pathway dou00196
Organism: Dolichospermum sp. UHCC 0315A (Prokaryotes > Bacteria > Cyanobacteriota > Dolichospermum)
Derived from the reference map by orthology, which does not show that the pathway is active here.
Class: Metabolism > Energy metabolism

## Genes
  apcA (BMF77_02844): Allophycocyanin alpha chain [K02092]
  apcB (BMF77_02843): Allophycocyanin beta chain [K02093]
  apcC (BMF77_02842): Phycobilisome 7.8 kDa linker polypeptide, allophycocyanin-associated, core [K02094]
  apcD_1 (BMF77_03397): Allophycocyanin subunit alpha-B [K02095]
  apcE (BMF77_02845): Phycobiliprotein ApcE [K02096]
  apcD_2 (BMF77_04235): Phycobiliprotein beta chain [K02097]
  cpcA (BMF77_00694): C-phycocyanin alpha chain [K02284]
  cpcB (BMF77_00693): C-phycocyanin beta chain [K02285]
  cpcC (BMF77_00695): Phycobilisome 32.1 kDa linker polypeptide, phycocyanin-associated, rod [K02286]
  cpcD (BMF77_00696): Phycobilisome 8.9 kDa linker polypeptide, phycocyanin-associated, rod [K02287]
  cpcE (BMF77_00697): Phycocyanobilin lyase subunit alpha [K02288; EC 4.4.1.32]
  cpcF (BMF77_00698): Phycocyanobilin lyase subunit beta [K02289; EC 4.4.1.32]
  cpcG1 (BMF77_00699): Phycobilisome rod-core linker polypeptide CpcG1 [K02290]
  cpcG2 (BMF77_00700): Phycobilisome rod-core linker polypeptide CpcG2 [K02290]
  cpcG4_1 (BMF77_00701): Phycobilisome rod-core linker polypeptide CpcG4 [K02290]
  cpcG4_2 (BMF77_00702): Phycobilisome rod-core linker polypeptide CpcG4 [K02290]
